Heparan sulfate biosynthesis in Anopheles darlingi

Class: Glycan metabolism. Proteins placed by automatic annotation (unreviewed entries).

Member: protein xylosyltransferase (EC 2.4.2.26). Genes: ADAC004469 (W5JHG0)
  L-seryl-[protein] + UDP-alpha-D-xylose = 3-O-(beta-D-xylosyl)-L-seryl-[protein] + UDP + H(+) [RHEA:50192]
Other members. Genes: ADAC006344 (W5JGQ7)
